MapMan bin: Chromatin organisation > nucleosome remodeling > ISWI chromatin remodeling complexes > ISWI-CDD complex > component DDW
Species: Carpinus fangiana
Database: MapMan bin assignment (PLAZA 5.0)
Identifier: 12.4.2.4.2
Parent bin: Chromatin organisation > nucleosome remodeling > ISWI chromatin remodeling complexes > ISWI-CDD complex

Genes assigned to this bin (1):
- Cfa002238
